Ubiquinone and other terpenoid-quinone biosynthesis - Aciduricibacillus chroicocephali
KEGG pathway achp00130
Organism: Aciduricibacillus chroicocephali (Prokaryotes > Bacteria > Bacilli > Aciduricibacillus)
Derived from the reference map by orthology, which does not show that the pathway is active here.
Only part of this genome's gene assignments is listed here.
Class: Metabolism > Metabolism of cofactors and vitamins

[Menaquinone biosynthesis, chorismate (+ polyprenyl-PP) => menaquinol (module M00116, complete in this genome)]
1) Chorismate <=> Isochorismate (R01717, EC 5.4.4.2). Catalysed by menaquinone-specific isochorismate synthase: QR721_09440.
2) Isochorismate => 2-Succinyl-5-enolpyruvyl-6-hydroxy-3-cyclohexene-1-carboxylate. Isochorismate + 2-Oxoglutarate <=> 2-Succinyl-5-enolpyruvyl-6-hydroxy-3-cyclohexene-1-carboxylate + CO2 (R08165, EC 2.2.1.9). Catalysed by 2-succinyl-5-enolpyruvyl-6-hydroxy-3-cyclohexene-1-carboxylate synthase: menD (QR721_09435).
3) 2-Succinyl-5-enolpyruvyl-6-hydroxy-3-cyclohexene-1-carboxylate => (1R,6R)-6-Hydroxy-2-succinylcyclohexa-2,4-diene-1-carboxylate. 2-Succinyl-5-enolpyruvyl-6-hydroxy-3-cyclohexene-1-carboxylate <=> (1R,6R)-6-Hydroxy-2-succinylcyclohexa-2,4-diene-1-carboxylate + Pyruvate (R08166, EC 4.2.99.20). Catalysed by 2-succinyl-6-hydroxy-2,4-cyclohexadiene-1-carboxylate synthase: menH (QR721_09430).
4) (1R,6R)-6-Hydroxy-2-succinylcyclohexa-2,4-diene-1-carboxylate => 2-Succinylbenzoate. 2-Succinylbenzoate + H2O <=> (1R,6R)-6-Hydroxy-2-succinylcyclohexa-2,4-diene-1-carboxylate (R04031, EC 4.2.1.113). Catalysed by o-succinylbenzoate synthase: menC (QR721_04425).
5) 2-Succinylbenzoate => 2-Succinylbenzoyl-CoA. ATP + 2-Succinylbenzoate + CoA <=> AMP + Diphosphate + 2-Succinylbenzoyl-CoA (R04030, EC 6.2.1.26). Catalysed by o-succinylbenzoate---CoA ligase: QR721_09390.
6) 2-Succinylbenzoyl-CoA <=> 1,4-Dihydroxy-2-naphthoyl-CoA. 2-Succinylbenzoyl-CoA <=> 1,4-Dihydroxy-2-naphthoyl-CoA + H2O (R07263, EC 4.1.3.36). Catalysed by naphthoate synthase: menB (QR721_09425).
7) 1,4-Dihydroxy-2-naphthoyl-CoA => 1,4-Dihydroxy-2-naphthoate. 1,4-Dihydroxy-2-naphthoyl-CoA + H2O <=> 1,4-Dihydroxy-2-naphthoate + CoA (R07262, EC 3.1.2.28). Catalysed by 1,4-dihydroxy-2-naphthoyl-CoA hydrolase: QR721_09450.
8) 1,4-Dihydroxy-2-naphthoate + all-trans-Polyprenyl diphosphate => Demethylmenaquinol. all-trans-Polyprenyl diphosphate + 1,4-Dihydroxy-2-naphthoate <=> Demethylmenaquinol + Diphosphate + CO2 (R10757, EC 2.5.1.74). Catalysed by 1,4-dihydroxy-2-naphthoate polyprenyltransferase: QR721_09445.
9) Demethylmenaquinol => Menaquinol. Demethylmenaquinol + S-Adenosyl-L-methionine <=> Menaquinol + S-Adenosyl-L-homocysteine (R09736, EC 2.1.1.163). Catalysed by demethylmenaquinone methyltransferase / 2-methoxy-6-polyprenyl-1,4-benzoquinol methylase: QR721_07185.

[Further reactions]
  2-Methoxy-6-all-trans-polyprenyl-1,4-benzoquinol => 5-Methoxy-2-methyl-3-(all-trans-polyprenyl)benzene-1,4-diol. S-Adenosyl-L-methionine + 2-Methoxy-6-all-trans-polyprenyl-1,4-benzoquinol <=> S-Adenosyl-L-homocysteine + 5-Methoxy-2-methyl-3-(all-trans-polyprenyl)benzene-1,4-diol (R09737, EC 2.1.1.201). Catalysed by demethylmenaquinone methyltransferase / 2-methoxy-6-polyprenyl-1,4-benzoquinol methylase: QR721_07185.
  Phylloquinone => Phylloquinol. Phylloquinone + NADH + H+ <=> Phylloquinol + NAD+ (R03816, EC 1.6.5.2). Catalysed by NAD(P)H dehydrogenase (quinone): wrbA (QR721_03845).
  Menaquinone => Menaquinol. Menaquinone + H+ + NADH <=> Menaquinol + NAD+ (R02964, EC 1.6.5.2). Catalysed by NAD(P)H dehydrogenase (quinone): wrbA.
  2-Polyprenyl-6-methoxy-1,4-benzoquinone + S-Adenosyl-L-methionine <=> 2-Polyprenyl-3-methyl-6-methoxy-1,4-benzoquinone + S-Adenosyl-L-homocysteine (R08774). Catalysed by demethylmenaquinone methyltransferase / 2-methoxy-6-polyprenyl-1,4-benzoquinol methylase: QR721_07185.

[Modules complete in this genome]
  Menaquinone biosynthesis, chorismate (+ polyprenyl-PP) => menaquinol (M00116)
